Pathway: Polyketide sugar unit biosynthesis - Stigmatella aurantiaca
KEGG pathway sur00523
Organism: Stigmatella aurantiaca (Prokaryotes > Bacteria > Myxococcota > Stigmatella)
Projected from a reference pathway through KEGG orthologs, so not all of it need apply to this organism.
Class: Metabolism > Metabolism of terpenoids and polyketides

[dTDP-L-Rha biosynthesis, Glc-1P => dTDP-L-Rha (module M00793, complete in this genome)]
1) D-Glucose 1-phosphate => dTDP-glucose. dTTP + D-Glucose 1-phosphate <=> Diphosphate + dTDP-glucose (R02328, EC 2.7.7.24). Catalysed by glucose-1-phosphate thymidylyltransferase: rfbA (STAUR_3551).
2) dTDP-glucose => dTDP-4-oxo-6-deoxy-D-glucose. dTDP-glucose <=> dTDP-4-oxo-6-deoxy-D-glucose + H2O (R06513, EC 4.2.1.46). Catalysed by dTDP-glucose 4,6-dehydratase: rfbB (STAUR_3549), STAUR_4027.
3) dTDP-4-oxo-6-deoxy-D-glucose <=> dTDP-4-dehydro-beta-L-rhamnose (R06514, EC 5.1.3.13). Catalysed by dTDP-4-dehydrorhamnose 3,5-epimerase: rfbC (STAUR_3552).
4) dTDP-4-dehydro-beta-L-rhamnose => dTDP-L-rhamnose. dTDP-L-rhamnose + NADP+ <=> dTDP-4-dehydro-beta-L-rhamnose + NADPH + H+ (R02777, EC 1.1.1.133). Catalysed by dTDP-4-dehydrorhamnose reductase: STAUR_3550.

[Modules complete in this genome]
* dTDP-L-Rha biosynthesis, Glc-1P => dTDP-L-Rha (M00793)
